# Amino acid metabolism > degradation > branched-chain amino acid > leucine

Organism: Chlamydomonas reinhardtii
Source: MapMan bin assignment (PLAZA 5.0)

Amino acid metabolism > degradation > branched-chain amino acid > leucine > methylcrotonoyl-CoA carboxylase heterodimer (2):
- CHLRE_03g181200v5 (3-methylcrotonyl-CoA carboxylase)
- CHLRE_06g278098v5 (uncharacterized protein)

Amino acid metabolism > degradation > branched-chain amino acid > leucine > hydroxymethylglutaryl-CoA lyase (1):
- CHLRE_12g485550v5 (hydroxymethylglutaryl-CoA lyase)

Amino acid metabolism > degradation > branched-chain amino acid > leucine > methylglutaconyl-CoA hydratase (1):
CHLRE_02g091850v5

Identifier: 4.2.7.5
Parent bin: Amino acid metabolism > degradation > branched-chain amino acid
Child terms with annotated genes: Amino acid metabolism > degradation > branched-chain amino acid > leucine > methylcrotonoyl-CoA carboxylase heterodimer (2); Amino acid metabolism > degradation > branched-chain amino acid > leucine > hydroxymethylglutaryl-CoA lyase (1); Amino acid metabolism > degradation > branched-chain amino acid > leucine > methylglutaconyl-CoA hydratase (1)
